RNA processing > RNA modification > adenosine deamination > TAD2-TAD3 tRNA adenosine deaminase complex > component TAD2
Erigeron canadensis, MapMan bin assignment (PLAZA 5.0)

Identifier: 16.5.1.2.1
Parent bin: RNA processing > RNA modification > adenosine deamination > TAD2-TAD3 tRNA adenosine deaminase complex

Genes assigned to this bin (2):
- ECA234G0864
- ECA232G4969
